Organism: Salvia bowleyana
Source: MapMan bin assignment (PLAZA 5.0)

Genes assigned to this bin (3):
- SalBow5G1681
- SalBow5G5147
- SalBow7G2918

MapMan bin: Protein translocation > endoplasmic reticulum > GET post-translational insertion system > component GET3
Identifier: 23.3.2.1
Parent bin: Protein translocation > endoplasmic reticulum > GET post-translational insertion system
